Ligand: il17a/f3
Organism: Danio rerio

Receptors in cell-cell communication lists:
- IL17RA_IL17RC: listed by CellChatDB; IL17 signalling; secreted signaling; KEGG: mmu04060
- il17ra1a: listed by ConnectomeDB2025; inferred from the human pair; PMID 18684971, 9367539
- il17rd (Interleukin-17 receptor D): listed by ConnectomeDB2025; inferred from the human pair; PMID 31175175
- wu:fl23c11: listed by ConnectomeDB2025; inferred from the human pair; PMID 18684971